Organism: Antrodiella citrinella. Proteins placed by automatic annotation (unreviewed entries).

Sub-pathway: protein N(6)-(lipoyl)lysine from octanoyl-[acyl-carrier-protein]
Step 2 of 2: lipoyl synthase (EC 2.8.1.8). Genes: EUX98_g2180 (A0A4S4N2L9)
  [[Fe-S] cluster scaffold protein carrying a second [4Fe-4S](2+) cluster] + N(6)-octanoyl-L-lysyl-[protein] + 2 oxidized [2Fe-2S]-[ferredoxin] + 2 S-adenosyl-L-methionine + 4 H(+) = [[Fe-S] cluster scaffold protein] + N(6)-[(R)-dihydrolipoyl]-L-lysyl-[protein] + 4 Fe(3+) + 2 hydrogen sulfide + 2 5'-deoxyadenosine + 2 L-methionine + 2 reduced [2Fe-2S]-[ferredoxin] [RHEA:16585]

Pathway: protein lipoylation via endogenous pathway (protein modification) in Antrodiella citrinella.
